EMBL GEMs Dasania marina DSM 21967: 4 hydroxyphenylacetate catabolism
Organism: Dasania marina DSM 21967
7 reactions and 7 genes.
The model file names no subsystems; reactions are grouped by the subsystem or pathway that their identifiers have in BiGG, VMH, KEGG or MetaCyc, so a group may be only a fragment of its pathway.

- H+ + NADH + O2 + 4-Hydroxyphenylacetate -> H2O + NAD+ + 3-4-Dihydroxyphenylacetate in the cytosol. 4 hydroxyphenylacetate 3 monooxygenase nadh (EC 1.14.14.9), encoded by WP_026244498.1.
- O2 + 3-4-Dihydroxyphenylacetate -> H+ + 2-Hydroxy-5-carboxymethylmuconate-Semialdehyde in the cytosol. 3 4 dihydroxyphenylacetate 2 3 dioxygenase (EC 1.13.11.15), encoded by WP_026244752.1.
- H2O + NAD+ + 2-Hydroxy-5-carboxymethylmuconate-Semialdehyde -> 2 H+ + NADH + 5-Carboxymethyl-2-hydroxymuconate in the cytosol. 4 carboxy 2 hydroxymuconate 6 semialdehyde dehydrogenase (EC 1.2.1.60), encoded by WP_019531344.1.
- 5-Carboxymethyl-2-hydroxymuconate -> 5-Carboxy-2-oxohept-3-enedioate in the cytosol. 5 carboxymethyl 2 hydroxymuconate delta isomerase (EC 5.3.3.10), encoded by WP_019531342.1.
- H+ + 5-Carboxy-2-oxohept-3-enedioate -> CO2 + 2-Hydroxyhepta-2-4-dienedioate in the cytosol. 5 carboxy 2 oxohept 3 enedioate decarboxylation, encoded by WP_019530834.1.
- H2O + 2-Hydroxyhepta-2-4-dienedioate -> 4-Hydroxy-2-ketopimelate in the cytosol. 2hh24dd hydratase, encoded by WP_019531341.1.
- 4-Hydroxy-2-ketopimelate -> Pyruvate + Succinic semialdehyde in the cytosol. 4h2kpi Lyase (EC 4.1.2.52), encoded by WP_019531340.1.

Genes: WP_019531341.1, WP_019531340.1, WP_019531344.1, WP_019531342.1, WP_026244752.1, WP_026244498.1, WP_019530834.1